Streptococcus pneumoniae 2245STDY6106637

Carbohydrate-active enzymes of this genome, by CAZy family (locus or protein name [GenBank protein]).
Taxonomy ID: 1313
Lineage: cellular organisms; Bacteria; Bacillati; Bacillota; Bacilli; Lactobacillales; Streptococcaceae; Streptococcus
Glycoside Hydrolases (GH) in 40 proteins; GlycosylTransferases (GT) in 31 proteins; Polysaccharide Lyases (PL) in 2 proteins; Carbohydrate Esterases (CE) in 3 proteins; Carbohydrate-Binding Modules (CBM) in 17 proteins

GH1 (5): SAMEA3431351_00302 (Gmud_1) [VFI20473.1]; SAMEA3431351_01912 (Gmud_2) [VFI29716.1]; SAMEA3431351_00706 (BglA) (fragment) [VFI23280.1]; SAMEA3431351_01134 (LacG) [VFI25812.1]; SAMEA3431351_00568 (BglH) [VFI22372.1]
GH2+CBM71+CBM71 (1): SAMEA3431351_00628 (LacZ) [VFI22775.1]
GH13 (5): SAMEA3431351_01276 (AmyS) [VFI26642.1]; SAMEA3431351_01784 (GtfA) [VFI29147.1]; SAMEA3431351_00361 (DexB) [VFI20928.1]; SAMEA3431351_01770 (TreC) [VFI29078.1]; SAMEA3431351_01012 (Nplt_2) (fragment) [VFI25112.1]
GH16 (1): SAMEA3431351_01692 (GlcA) [VFI28703.1]
GH20 (1): SAMEA3431351_02044 [VFI30325.1]
GH20+GH20 (1): SAMEA3431351_00091 (Strh_1) [VFI18827.1]
GH23 (1): SAMEA3431351_00989 [VFI24973.1]
GH25 (2): SAMEA3431351_01458 (LytC) [VFI27565.1]; SAMEA3431351_00953 [VFI24772.1]
GH29 (1): SAMEA3431351_02049 [VFI30350.1]
GH31 (1): SAMEA3431351_00335 (YicI) [VFI20720.1]
GH32 (2): SAMEA3431351_01593 (ScrB) [VFI28227.1]; SAMEA3431351_01674 (SacA) [VFI28614.1]
GH35 (1): SAMEA3431351_00093 (BgaC) [VFI18843.1]
GH36 (1): SAMEA3431351_01788 (AgaN) [VFI29167.1]
GH38 (1): SAMEA3431351_02046 (MngB) [VFI30335.1]
GH73 (1): SAMEA3431351_00932 (Lytb_3) [VFI24647.1]
GH77 (1): SAMEA3431351_02004 (MalM) [VFI30119.1]
GH85+CBM32 (1): SAMEA3431351_00495 (Strh_2) [VFI21872.1]
GH88 (1): SAMEA3431351_00344 (UgL) [VFI20793.1]
GH92 (1): SAMEA3431351_02048 [VFI30345.1]
GH95 (2): SAMEA3431351_02061 [VFI30451.1]; SAMEA3431351_01526 [VFI27897.1]
GH98+CBM47+CBM47+CBM47 (1): SAMEA3431351_02060 [VFI30446.1]
GH101+CBM32 (1): SAMEA3431351_00386 [VFI21133.1]
GH125 (1): SAMEA3431351_02047 [VFI30340.1]
GT2 (8): SAMEA3431351_00126 (PgaC) [VFI19111.1]; SAMEA3431351_00108 (Kfoc_1) (fragment) [VFI18959.1]; SAMEA3431351_00109 (fragment) [VFI18967.1]; SAMEA3431351_01636 (Hyad_2) [VFI28434.1]; SAMEA3431351_01260 (Hyad_1) [VFI26549.1]; SAMEA3431351_01487 (GtrB) [VFI27704.1]; SAMEA3431351_00370 (CpsJ) [VFI21003.1]; SAMEA3431351_00170 (Kfoc_2) [VFI19458.1]
GT4 (7): SAMEA3431351_01050 (CpoA) [VFI25315.1]; SAMEA3431351_00369 [VFI20995.1]; SAMEA3431351_01261 (CotsA) [VFI26555.1]; SAMEA3431351_01051 (MgtA) [VFI25321.1]; SAMEA3431351_00169 (MshA) (fragment) [VFI19450.1]; SAMEA3431351_00368 (WchF) [VFI20987.1]; SAMEA3431351_01627 (TagE) [VFI28396.1]
GT5 (1): SAMEA3431351_01096 (GlgA) [VFI25579.1]
GT8 (2): SAMEA3431351_01626 [VFI28392.1]; SAMEA3431351_01635 (Gspa_2) [VFI28429.1]
GT8+GT8+GT101 (1): SAMEA3431351_01634 (Gspa_1) [VFI28424.1]
GT28 (1): SAMEA3431351_00668 (MurG) [VFI23042.1]
GT35 (1): SAMEA3431351_02003 (Glgp-2) [VFI30117.1]
GT51 (3): SAMEA3431351_01902 (Pbp2A) [VFI29666.1]; SAMEA3431351_00387 (PonA) [VFI21141.1]; SAMEA3431351_01996 (Pbp1B) [VFI30082.1]
GT113 (1): SAMEA3431351_01633 [VFI28420.1]
GT119 (2): SAMEA3431351_01041 (FtsW) [VFI25272.1]; SAMEA3431351_00776 (RodA) [VFI23737.1]
GT121 (1): SAMEA3431351_01783 [VFI29142.1]
GTnc (2): SAMEA3431351_00875 [VFI24310.1]; SAMEA3431351_00371 (WchN) [VFI21011.1]
PL12 (1): SAMEA3431351_00349 [VFI20836.1]
CE4 (1): SAMEA3431351_01369 (PgdA) [VFI27143.1]
CE7 (1): SAMEA3431351_01564 (CaH) [VFI28080.1]
CE9 (1): SAMEA3431351_01946 (NagA) [VFI29890.1]
CBM34+GH13 (1): SAMEA3431351_01011 (Nplt_1) (fragment) [VFI25107.1]
CBM40+GH33 (1): neuraminidase (Nana_2) [VFI28070.1]
CBM40+GH33+GH33 (1): SAMEA3431351_01556 (NanB) [VFI28040.1]
CBM41+CBM41+CBM48+GH13 (1): SAMEA3431351_00305 (Pula_1) [VFI20497.1]
CBM41+CBM48+GH13 (1): SAMEA3431351_01091 (Pula_2) [VFI25552.1]
CBM47 (2): SAMEA3431351_00797 (fragment) [VFI23864.1]; SAMEA3431351_00798 (Ply_1) (fragment) [VFI23870.1]
CBM48+GH13 (1): SAMEA3431351_01093 (GlgB) [VFI25564.1]
CBM50 (2): SAMEA3431351_01953 [VFI29924.1]; SAMEA3431351_00132 (XlyA) [VFI19151.1]
CBM70+PL8 (1): SAMEA3431351_00337 [VFI20736.1]